EMBL GEMs Anaerolinea thermolimosa IMO 1: Mannan Metabolism
Organism: Anaerolinea thermolimosa IMO 1
5 reactions and 3 genes.
The model file names no subsystems; reactions are grouped by the subsystem or pathway that their identifiers have in BiGG, VMH, KEGG or MetaCyc, so a group may be only a fragment of its pathway.

1. Hydrolysis of glucomannan (GLCMAN4)
   3 H2O + Glucomannan (n=4 repeat units, glc beta-1,4 man) -> D-Glucose + 3 D-Mannose  (cytosol)
   Genes: WP_062192228.1 and WP_084001111.1 and WP_084001292.1

2. Hydrolysis of glucomannan (GLCMAN6)
   5 H2O + Glucomannan (n=6 repeat units, glc beta-1,4 man) -> 2 D-Glucose + 4 D-Mannose  (cytosol)
   Genes: WP_062192228.1 and WP_084001111.1 and WP_084001292.1

3. Mannase (MANA3)
   H2O + Mannotetraose -> D-Mannose + Mannotriose (beta-1,4)  (cytosol)
   Genes: WP_084001111.1

4. Mannase (MANA2)
   H2O + Mannotriose (beta-1,4) -> D-Mannose + Mannobiose (beta-1,4)  (cytosol)
   Genes: WP_084001111.1

5. Mannase (MANA1)
   H2O + Mannobiose (beta-1,4) -> 2 D-Mannose  (cytosol)
   Genes: WP_084001111.1